Organism: Arabidopsis thaliana
Source: PlantRegMap

Targets from ChIP-seq or literature (5):
NTL8, ABI5, ZFP8, ABI3, XERICO

Regulon: RGL2 targets
Transcription factor gene: AT3G03450
